EMBL GEMs Bacillus mesonae FJAT 13985: Citric Acid Cycle
Organism: Bacillus mesonae FJAT 13985
11 reactions and 20 genes.
The model file names no subsystems; reactions are grouped by the subsystem or pathway that their identifiers have in BiGG, VMH, KEGG or MetaCyc, so a group may be only a fragment of its pathway.

- CoA + S Succinyldihydrolipoamide → Succinyl-CoA + Dihydrolipoamide in the cytosol. Oxoglutarate dehydrogenase (dihydrolipoamide S-succinyltransferase) (EC 2.3.1.61), encoded by WP_066399238.1.
- ATP + CoA + Succinate ⇌ ADP + Phosphate + Succinyl-CoA in the cytosol. Succinyl-CoA synthetase (ADP-forming) (EC 6.2.1.5), encoded by (WP_066396084.1 and WP_066396087.1) or (WP_066399326.1 and WP_066399328.1).
- Fumarate + H2O ⇌ L-Malate in the cytosol. Fumarase (EC 4.2.1.2), encoded by WP_066394556.1.
- L-Malate + NAD+ ⇌ H+ + NADH + Oxaloacetate in the cytosol. Malate dehydrogenase (EC 1.1.1.37), encoded by WP_066386044.1 or WP_066388169.1 or WP_066392543.1.
- Acetyl-CoA + H2O + Oxaloacetate → Citrate + CoA + H+ in the cytosol. Citrate synthase (EC 2.3.3.3), encoded by WP_066386046.1.
- Citrate ⇌ Isocitrate in the cytosol. Aconitase (EC 4.2.1.3), encoded by WP_066398414.1.
- Isocitrate + NADP+ ⇌ 2-Oxoglutarate + CO2 + NADPH in the cytosol. Isocitrate dehydrogenase (NADP) (EC 1.1.1.42), encoded by WP_066386045.1.
- 2-Oxoglutarate + CoA + NAD+ → CO2 + NADH + Succinyl-CoA in the cytosol. 2-Oxogluterate dehydrogenase (EC 2.3.1.61), encoded by WP_066384469.1 and WP_066384470.1 and WP_066395491.1.
- 2-Oxoglutarate + H+ → CO2 + Succinic semialdehyde in the cytosol. 2 oxoglutarate decarboxylase (EC 4.1.1.71), encoded by WP_066386244.1.
- L-Malate + Ubiquinone-8 → Oxaloacetate + Ubiquinol-8 in the cytosol. Malate dehydrogenase (ubiquinone 8 as acceptor), encoded by WP_066400945.1.
- FADH2 + Fumarate → FAD + Succinate in the cytosol. Succinate dehydrogenase (EC 1.3.5.1), encoded by WP_066385999.1 and WP_066386000.1 and WP_066386001.1.